Pathway: Cyanoamino acid metabolism - Qipengyuania gelatinilytica
KEGG pathway qge00460
Organism: Qipengyuania gelatinilytica (Prokaryotes > Bacteria > Alphaproteobacteria > Qipengyuania)
Projected from a reference pathway through KEGG orthologs, so not all of it need apply to this organism.
Class: Metabolism > Metabolism of other amino acids

[Reactions]
- alpha-Aminopropiononitrile => Alanine. alpha-Aminopropiononitrile + 2 H2O <=> Alanine + Ammonia (R03542, EC 3.5.5.1). Catalysed by nitrilase: K3136_00370.
- gamma-Amino-gamma-cyanobutanoate => Glutamate. gamma-Amino-gamma-cyanobutanoate + 2 H2O <=> Glutamate + Ammonia (R01887, EC 3.5.5.1). Catalysed by nitrilase: K3136_00370.
- L-Asparagine => L-Aspartate. L-Asparagine + H2O <=> L-Aspartate + Ammonia (R00485, EC 3.5.1.1). Catalysed by L-asparaginase: K3136_04765; L-asparaginase / beta-aspartyl-peptidase: K3136_10275.
- 3-Cyano-L-alanine => gamma-Glutamyl-beta-cyanoalanine. 3-Cyano-L-alanine + L-Glutamate <=> gamma-Glutamyl-beta-cyanoalanine + H2O (R03970, EC 2.3.2.2). Catalysed by gamma-glutamyltranspeptidase / glutathione hydrolase: ggt (K3136_08400).
- 3-Aminopropiononitrile => gamma-Glutamyl-beta-aminopropiononitrile. 3-Aminopropiononitrile + L-Glutamate <=> gamma-Glutamyl-beta-aminopropiononitrile + H2O (R03971, EC 2.3.2.2). Catalysed by gamma-glutamyltranspeptidase / glutathione hydrolase: ggt.
- Dhurrin => (S)-4-Hydroxymandelonitrile. Dhurrin + H2O <=> (S)-4-Hydroxymandelonitrile + beta-D-Glucose (R10035, EC 3.2.1.21). Catalysed by beta-glucosidase: K3136_05345, K3136_10845.
- Glycine <=> L-Serine. 5,10-Methylenetetrahydrofolate + Glycine + H2O <=> Tetrahydrofolate + L-Serine (R00945, EC 2.1.2.1). Catalysed by glycine hydroxymethyltransferase: K3136_01995.
- Prunasin => Mandelonitrile. Prunasin + H2O <=> Mandelonitrile + D-Glucose (R02558, EC 3.2.1.21). Catalysed by beta-glucosidase: K3136_05345, K3136_10845.
- Amygdalin => Prunasin. Prunasin + D-Glucose <=> Amygdalin + H2O (R02985, EC 3.2.1.21). Catalysed by beta-glucosidase: K3136_05345, K3136_10845.
- Lotaustralin => (2R)-2-Hydroxy-2-methylbutanenitrile. Lotaustralin + H2O <=> (2R)-2-Hydroxy-2-methylbutanenitrile + beta-D-Glucose (R10039, EC 3.2.1.21). Catalysed by beta-glucosidase: K3136_05345, K3136_10845.
- Linamarin => Acetone cyanohydrin. Linamarin + H2O <=> Acetone cyanohydrin + beta-D-Glucose (R10040, EC 3.2.1.21). Catalysed by beta-glucosidase: K3136_05345, K3136_10845.
